Organism: Oleidesulfovibrio alaskensis G20, genome GCF_000012665.1 (Thermodesulfobacteriota); 9 of 12 orthologous groups of one pathway present.

- AtpA, FoF1-type ATP synthase, alpha subunit (COG0056; EC 7.1.2.2): DDE_RS04460 (WP_011367029.1, 502 aa)
  ATP + H2O + 4 H(+)(in) = ADP + phosphate + 5 H(+)(out)
- AtpD, FoF1-type ATP synthase, beta subunit (COG0055; EC 7.1.2.2): DDE_RS04450 (WP_011367027.1, 470 aa)
  ATP + H2O + 4 H(+)(in) = ADP + phosphate + 5 H(+)(out)
- AtpG, FoF1-type ATP synthase, gamma subunit (COG0224; EC 7.1.2.2): DDE_RS04455 (WP_011367028.1, 290 aa)
  ATP + H2O + 4 H(+)(in) = ADP + phosphate + 5 H(+)(out)
- AtpH, FoF1-type ATP synthase, delta subunit (COG0712; EC 7.1.2.2): DDE_RS04465 (WP_011367030.1, 183 aa)
  ATP + H2O + 4 H(+)(in) = ADP + phosphate + 5 H(+)(out)
- AtpC, FoF1-type ATP synthase, epsilon subunit (COG0355; EC 7.1.2.2): DDE_RS04445 (WP_011367026.1, 134 aa)
  ATP + H2O + 4 H(+)(in) = ADP + phosphate + 5 H(+)(out)
- AtpB, FoF1-type ATP synthase, membrane subunit a (COG0356; EC 7.1.2.2): DDE_RS12440 (WP_011368523.1, 233 aa)
  ATP + H2O + 4 H(+)(in) = ADP + phosphate + 5 H(+)(out)
- AtpF, FoF1-type ATP synthase, membrane subunit b or b' (COG0711; EC 7.1.2.2): DDE_RS04470 (WP_011367031.1, 192 aa), DDE_RS04475 (WP_011367032.1, 138 aa)
  ATP + H2O + 4 H(+)(in) = ADP + phosphate + 5 H(+)(out)
- AtpE, FoF1-type ATP synthase, membrane subunit c/Archaeal/vacuolar-type H+-ATPase, subunit K (COG0636; EC 7.1.2.2): DDE_RS12445 (WP_011368524.1, 101 aa)
  ATP + H2O + 4 H(+)(in) = ADP + phosphate + 5 H(+)(out)
- AtpZ, FoF1-type ATP synthase AtpZ/Atp1/AtpQ subunit, putative Ca2+/Mg2+ transporter (COG5336; EC 7.1.2.2): DDE_RS12430 (WP_011368521.1, 91 aa)
  ATP + H2O + 4 H(+)(in) = ADP + phosphate + 5 H(+)(out)
Not found in this genome: AtpI (COG3312), Atp1 (COG5756), AtpR (COG5757)

Pathway or system: FoF1-type ATP synthase.
